Organism: Desulfotignum phosphitoxidans DSM 13687. Proteins placed by automatic annotation (unreviewed entries).

Sub-pathway: (S)-malate from fumarate
Step 1 of 1: fumarate hydratase (EC 4.2.1.2). Genes: fumB (Dpo_1c01140, S0G0S7)
  (S)-malate = fumarate + H2O [RHEA:12460]

Sub-pathway: isocitrate from oxaloacetate
Step 1 of 2: citrate synthase (unknown stereospecificity) (EC 2.3.3.16); citrate (Si)-synthase (EC 2.3.3.1). Genes: citZ (Dpo_20c00240, S0FQ86), gltA (Dpo_14c00120, S0FWL1)
  oxaloacetate + acetyl-CoA + H2O = citrate + CoA + H(+) [RHEA:16845]
Step 2 of 2: aconitate hydratase (EC 4.2.1.3). Genes: acnA (Dpo_18c00070, S0FVX5)
  citrate = D-threo-isocitrate [RHEA:10336]

Sub-pathway: succinate from succinyl-CoA (ligase route)
Step 1 of 1: succinate--CoA ligase (ADP-forming) (EC 6.2.1.5); succinate--CoA ligase (GDP-forming) (EC 6.2.1.4). Genes: sucC (Dpo_4c03500, S0FXM3), sucD (Dpo_4c03490, S0G5K6)
  succinate + ATP + CoA = succinyl-CoA + ADP + phosphate [RHEA:17661]
  GTP + succinate + CoA = succinyl-CoA + GDP + phosphate [RHEA:22120]

Pathway: tricarboxylic acid cycle (carbohydrate metabolism) in Desulfotignum phosphitoxidans DSM 13687.
